Organism: Arcticibacter tournemirensis. Proteins placed by automatic annotation (unreviewed entries).

Sub-pathway: (S)-tetrahydrodipicolinate from L-aspartate
Step 1 of 4: aspartate kinase (EC 2.7.2.4). Genes: F1649_08400 (A0A4V1KJ10), F1649_04235 (A0A5M9HJ06)
  L-aspartate + ATP = 4-phospho-L-aspartate + ADP [RHEA:23776]
Step 1 of 4: aspartate kinase (EC 2.7.2.4); homoserine dehydrogenase (EC 1.1.1.3). Genes: thrA (F1649_06025, A0A5M9HHB6)
  L-aspartate + ATP = 4-phospho-L-aspartate + ADP [RHEA:23776]
  L-homoserine + NAD(+) = L-aspartate 4-semialdehyde + NADH + H(+) [RHEA:15757]
  L-homoserine + NADP(+) = L-aspartate 4-semialdehyde + NADPH + H(+) [RHEA:15761]
Step 2 of 4: aspartate-semialdehyde dehydrogenase (EC 1.2.1.11). Genes: asd (F1649_15215, A0A4Q0M647)
  L-aspartate 4-semialdehyde + phosphate + NADP(+) = 4-phospho-L-aspartate + NADPH + H(+) [RHEA:24284]
Step 3 of 4: 4-hydroxy-tetrahydrodipicolinate synthase (EC 4.3.3.7). Genes: dapA (F1649_13345, A0A5M9H4N6)
  L-aspartate 4-semialdehyde + pyruvate = (2S,4S)-4-hydroxy-2,3,4,5-tetrahydrodipicolinate + H2O + H(+) [RHEA:34171]
Step 4 of 4: 4-hydroxy-tetrahydrodipicolinate reductase (EC 1.17.1.8). Genes: dapB (F1649_21045, A0A4V1KHI1)
  (S)-2,3,4,5-tetrahydrodipicolinate + NAD(+) + H2O = (2S,4S)-4-hydroxy-2,3,4,5-tetrahydrodipicolinate + NADH + H(+) [RHEA:35323]
  (S)-2,3,4,5-tetrahydrodipicolinate + NADP(+) + H2O = (2S,4S)-4-hydroxy-2,3,4,5-tetrahydrodipicolinate + NADPH + H(+) [RHEA:35331]

Sub-pathway: DL-2,6-diaminopimelate from LL-2,6-diaminopimelate
Step 1 of 1: diaminopimelate epimerase (EC 5.1.1.7). Genes: dapF (F1649_14875, A0A4Q0ME97)
  (2S,6S)-2,6-diaminopimelate = meso-2,6-diaminopimelate [RHEA:15393]

Sub-pathway: L-lysine from DL-2,6-diaminopimelate
Step 1 of 1: diaminopimelate decarboxylase (EC 4.1.1.20). Genes: lysA (F1649_08405, A0A5M9HBE5)
  meso-2,6-diaminopimelate + H(+) = L-lysine + CO2 [RHEA:15101]

Pathway: L-lysine biosynthesis via DAP pathway (amino-acid biosynthesis) in Arcticibacter tournemirensis.
